IMP biosynthesis via de novo pathway in Micromonospora kangleipakensis

Class: Purine metabolism. Proteins placed by automatic annotation (unreviewed entries).

Sub-pathway: IMP from 5-formamido-1-(5-phospho-D-ribosyl)imidazole-4-carboxamide
Step 1 of 1: IMP cyclohydrolase (EC 3.5.4.10); phosphoribosylaminoimidazolecarboxamide formyltransferase (EC 2.1.2.3). Genes: purH (EV384_6852, A0A4Q8BJ24)
  IMP + H2O = 5-formamido-1-(5-phospho-D-ribosyl)imidazole-4-carboxamide [RHEA:18445]
  (6R)-10-formyltetrahydrofolate + 5-amino-1-(5-phospho-beta-D-ribosyl)imidazole-4-carboxamide = 5-formamido-1-(5-phospho-D-ribosyl)imidazole-4-carboxamide + (6S)-5,6,7,8-tetrahydrofolate [RHEA:22192]

Sub-pathway: N(1)-(5-phospho-D-ribosyl)glycinamide from 5-phospho-alpha-D-ribose 1-diphosphate
Step 1 of 2: amidophosphoribosyltransferase (EC 2.4.2.14). Genes: purF (EV384_1008, A0A4V2GCM6)
  5-phospho-beta-D-ribosylamine + L-glutamate + diphosphate = 5-phospho-alpha-D-ribose 1-diphosphate + L-glutamine + H2O [RHEA:14905]
Step 2 of 2: phosphoribosylamine--glycine ligase (EC 6.3.4.13). Genes: purD (EV384_0985, A0A4Q8B4W4)
  5-phospho-beta-D-ribosylamine + glycine + ATP = N(1)-(5-phospho-beta-D-ribosyl)glycinamide + ADP + phosphate + H(+) [RHEA:17453]

Sub-pathway: N(2)-formyl-N(1)-(5-phospho-D-ribosyl)glycinamide from N(1)-(5-phospho-D-ribosyl)glycinamide (10-formyl THF route)
Step 1 of 1: phosphoribosylglycinamide formyltransferase 1 (EC 2.1.2.2). Genes: purN (EV384_6853, A0A4Q8BKI0)
  N(1)-(5-phospho-beta-D-ribosyl)glycinamide + (6R)-10-formyltetrahydrofolate = N(2)-formyl-N(1)-(5-phospho-beta-D-ribosyl)glycinamide + (6S)-5,6,7,8-tetrahydrofolate + H(+) [RHEA:15053]

Sub-pathway: 5-amino-1-(5-phospho-D-ribosyl)imidazole from N(2)-formyl-N(1)-(5-phospho-D-ribosyl)glycinamide
Step 1 of 2: phosphoribosylformylglycinamidine synthase (EC 6.3.5.3). Genes: purS (EV384_1002, A0A4Q8B6F0), purL (EV384_1004, A0A4Q8B6V2)
  N(2)-formyl-N(1)-(5-phospho-beta-D-ribosyl)glycinamide + L-glutamine + ATP + H2O = 2-formamido-N(1)-(5-O-phospho-beta-D-ribosyl)acetamidine + L-glutamate + ADP + phosphate + H(+) [RHEA:17129]
Step 1 of 2: phosphoribosylformylglycinamidine synthase (EC 6.3.5.3); glutaminase (EC 3.5.1.2). Genes: purQ (EV384_1003, A0A4Q8B4Y4)
  N(2)-formyl-N(1)-(5-phospho-beta-D-ribosyl)glycinamide + L-glutamine + ATP + H2O = 2-formamido-N(1)-(5-O-phospho-beta-D-ribosyl)acetamidine + L-glutamate + ADP + phosphate + H(+) [RHEA:17129]
  L-glutamine + H2O = L-glutamate + NH4(+) [RHEA:15889]
Step 2 of 2: phosphoribosylformylglycinamidine cyclo-ligase (EC 6.3.3.1). Genes: purM (EV384_1009, A0A4Q8B504)
  2-formamido-N(1)-(5-O-phospho-beta-D-ribosyl)acetamidine + ATP = 5-amino-1-(5-phospho-beta-D-ribosyl)imidazole + ADP + phosphate + H(+) [RHEA:23032]

Sub-pathway: 5-amino-1-(5-phospho-D-ribosyl)imidazole-4-carboxylate from 5-amino-1-(5-phospho-D-ribosyl)imidazole (N5-CAIR route)
Step 1 of 2: 5-(carboxyamino)imidazole ribonucleotide synthase (EC 6.3.4.18). Genes: purK (EV384_1763, A0A4Q8B6T0)
  5-amino-1-(5-phospho-beta-D-ribosyl)imidazole + hydrogencarbonate + ATP = 5-carboxyamino-1-(5-phospho-D-ribosyl)imidazole + ADP + phosphate + 2 H(+) [RHEA:19317]
Step 2 of 2: 5-(carboxyamino)imidazole ribonucleotide mutase (EC 5.4.99.18). Genes: purE (EV384_1764, A0A4Q8B877)
  5-carboxyamino-1-(5-phospho-D-ribosyl)imidazole + H(+) = 5-amino-1-(5-phospho-D-ribosyl)imidazole-4-carboxylate [RHEA:13193]

Sub-pathway: 5-amino-1-(5-phospho-D-ribosyl)imidazole-4-carboxamide from 5-amino-1-(5-phospho-D-ribosyl)imidazole-4-carboxylate
Step 1 of 2: phosphoribosylaminoimidazolesuccinocarboxamide synthase (EC 6.3.2.6). Genes: purC (EV384_6734, A0A4Q8BIT0)
  5-amino-1-(5-phospho-D-ribosyl)imidazole-4-carboxylate + L-aspartate + ATP = (2S)-2-[5-amino-1-(5-phospho-beta-D-ribosyl)imidazole-4-carboxamido]succinate + ADP + phosphate + 2 H(+) [RHEA:22628]
Step 2 of 2: adenylosuccinate lyase (EC 4.3.2.2). Genes: EV384_1000 (A0A4Q8B717)
  (2S)-2-[5-amino-1-(5-phospho-beta-D-ribosyl)imidazole-4-carboxamido]succinate = 5-amino-1-(5-phospho-beta-D-ribosyl)imidazole-4-carboxamide + fumarate [RHEA:23920]
  N(6)-(1,2-dicarboxyethyl)-AMP = fumarate + AMP [RHEA:16853]
